Organism: Anaerobacillus isosaccharinicus NB2006, genome GCF_001866075.3 (Bacilli); 10 of 18 orthologous groups of one pathway present.

- Pgi, Glucose-6-phosphate isomerase (COG0166; EC 5.3.1.9): AWH56_RS12030 (WP_071317847.1, 450 aa)
- PfkA, 6-phosphofructokinase, ATP- or PPi-dependent (COG0205; EC 2.7.1.11;EC 2.7.1.90): AWH56_RS14270 (WP_071317191.1, 319 aa), AWH56_RS15330 (WP_182081111.1, 318 aa)
- RbsK, 6-phosphofructokinase, ribokinase family (COG0524; EC 2.7.1.11): AWH56_RS06655 (WP_169824319.1, 317 aa), AWH56_RS12080 (WP_071317856.1, 316 aa), AWH56_RS12925 (WP_071316972.1, 74 aa), AWH56_RS13585 (WP_071319552.1, 316 aa)
- Fba, Fructose bisphosphate aldolase, class II (COG0191; EC 4.1.2.13): AWH56_RS06430 (WP_071319012.1, 285 aa)
- TpiA, Triosephosphate isomerase (COG0149; EC 5.3.1.1): AWH56_RS04640 (WP_071315654.1, 252 aa)
- GapA, Glyceraldehyde-3-phosphate dehydrogenase (COG0057; EC 1.2.1.12): AWH56_RS04650 (WP_071315652.1, 335 aa), AWH56_RS14365 (WP_071315679.1, 344 aa)
- Pgk, 3-phosphoglycerate kinase (COG0126; EC 2.7.2.3): AWH56_RS04645 (WP_071315653.1, 394 aa)
- GpmI, Phosphoglycerate mutase, BPG-independent (COG0696; EC 5.4.2.12): AWH56_RS04635 (WP_071315655.1, 510 aa)
- Eno, Enolase (COG0148; EC 4.2.1.11): AWH56_RS04630 (WP_071315656.1, 428 aa)
- PykF, Pyruvate kinase (COG0469; EC 2.7.1.40): AWH56_RS14275 (WP_071317192.1, 584 aa)
Not found in this genome: Glk (COG0837), Hxk (COG5026), OxdD (COG2140), Pfk2 (COG4809), Fba1 (COG3588), FbaB (COG1830), GpmA (COG0588), ApgM (COG3635)

Pathway or system: Glycolysis.
